Organism: Daucus carota
Source: MapMan bin assignment (PLAZA 5.0)

Genes assigned to this bin (1):
- DCAR_003128

MapMan bin: External stimuli response > salinity > SOS (Salt Overly Sensitive) signalling pathway > SOS3-SOS2 signalling > calcium-dependent regulatory protein (SCaBP8/CBL10)
Identifier: 26.6.1.1.3
Parent bin: External stimuli response > salinity > SOS (Salt Overly Sensitive) signalling pathway > SOS3-SOS2 signalling
